Protein homeostasis > ubiquitin-proteasome system > membrane-associated protein degradation > CDC48-NPL4-UFD1 chaperone complex
Arabidopsis thaliana, MapMan bin assignment (MapMan store resource 532)

Identifier: 19.2.4.1
Parent bin: Protein homeostasis > ubiquitin-proteasome system > membrane-associated protein degradation
Child terms with annotated genes: Protein homeostasis > ubiquitin-proteasome system > membrane-associated protein degradation > CDC48-NPL4-UFD1 chaperone complex > platform ATPase component CDC48 (5); Protein homeostasis > ubiquitin-proteasome system > membrane-associated protein degradation > CDC48-NPL4-UFD1 chaperone complex > component UFD1 (3); Protein homeostasis > ubiquitin-proteasome system > membrane-associated protein degradation > CDC48-NPL4-UFD1 chaperone complex > component NPL4 (2)

Protein homeostasis > ubiquitin-proteasome system > membrane-associated protein degradation > CDC48-NPL4-UFD1 chaperone complex > platform ATPase component CDC48 (5):
CDC48C AtCDC48C CDC48B AtCDC48B CDC48

Protein homeostasis > ubiquitin-proteasome system > membrane-associated protein degradation > CDC48-NPL4-UFD1 chaperone complex > component UFD1 (3):
- AT2G29070 (Ubiquitin fusion degradation UFD1 family protein)
- AT4G38930 (Ubiquitin fusion degradation UFD1 family protein)
- UFD1 (ubiquitin fusion degradation 1)

Protein homeostasis > ubiquitin-proteasome system > membrane-associated protein degradation > CDC48-NPL4-UFD1 chaperone complex > component NPL4 (2):
NPL41 AT2G47970
